Organism: Sphingomonas prati. Proteins placed by automatic annotation (unreviewed entries).

Sub-pathway: glutaryl-CoA from L-lysine
Step 6 of 6: dihydrolipoyllysine-residue succinyltransferase (EC 2.3.1.61). Genes: FHS99_000279 (A0A7W9BQL3)
  N(6)-[(R)-dihydrolipoyl]-L-lysyl-[protein] + succinyl-CoA = N(6)-[(R)-S(8)-succinyldihydrolipoyl]-L-lysyl-[protein] + CoA [RHEA:15213]

Pathway: L-lysine degradation via saccharopine pathway (amino-acid degradation) in Sphingomonas prati.
